MapMan bin: Coenzyme metabolism > FMN/FAD biosynthesis > pyrimidine deaminase (PyrD)
Species: Lotus japonicus
Database: MapMan bin assignment (MapMan store resource 543)
Identifier: 7.10.4
Parent bin: Coenzyme metabolism > FMN/FAD biosynthesis

Genes assigned to this bin (1):
- lotjagi4g1v0345400
